Organism: Lotus japonicus
Source: MapMan bin assignment (MapMan store resource 543)

Genes assigned to this bin (3):
- lotjagi5g1v0235000
- lotjagi5g1v0005200
- lotjagi3g1v0075100

MapMan bin: Protein biosynthesis > aminoacyl-tRNA synthetase activities > glutamate-tRNA ligase
Identifier: 17.2.7
Parent bin: Protein biosynthesis > aminoacyl-tRNA synthetase activities
